EMBL GEMs Polaribacter atrinae KACC 17473: Murein Biosynthesis
Organism: Polaribacter atrinae KACC 17473
10 reactions and 5 genes.
The model file names no subsystems; reactions are grouped by the subsystem or pathway that their identifiers have in BiGG, VMH, KEGG or MetaCyc, so a group may be only a fragment of its pathway.

reaction | equation | compartment | EC | gene rule | PMID
ACNPLYS: N-Acetylneuraminate pyruvate-lyase | N-Acetyl-D-mannosamine + H2O + Phosphoenolpyruvate → N-Acetylneuraminate + Phosphate | cytosol | 2.5.1.56 | WP_068448438.1 | -
MDDCP5pp: Murein D,D-carboxypeptidase (murein5p3p) (periplasm) | H2O + Two linked disacharide pentapeptide and tripeptide murein units (uncrosslinked, middle of chain) → D-Alanine + Two linked disacharide tetrapeptide and tripeptide murein units (uncrosslinked, middle of chain) | periplasm | 3.4.16.4 | - | -
MPTG: Murein polymerizing transglycosylase | 2 Undecaprenyl-diphospho-N-acetylmuramoyl-(N-acetylglucosamine)-L-ala-D-glu-meso-2,6-diaminopimeloyl-D-ala-D-ala [cytosol] → 2 H+ [cytosol] + 2 Undecaprenyl diphosphate [cytosol] + Two linked disacharide pentapeptide murein units (uncrosslinked, middle of chain) [periplasm] | several | - | WP_068447267.1 or WP_068449181.1 or WP_068449617.1 | -
MCTP1App: Murein crosslinking transpeptidase 1A:(A2pm->D-ala) (periplasm) | Two linked disacharide pentapeptide murein units (uncrosslinked, middle of chain) → D-Alanine + Two disacharide linked murein units, pentapeptide crosslinked tetrapeptide (A2pm->D-ala) (middle of chain) | periplasm | - | WP_068449445.1 | -
MDDCP1pp: Murein D,D-carboxypeptidase (murein5px4p) (periplasm) | H2O + Two disacharide linked murein units, pentapeptide crosslinked tetrapeptide (A2pm->D-ala) (middle of chain) → D-Alanine + Two disacharide linked murein units, tetrapeptide corsslinked tetrapeptide (A2pm->D-ala) (middle of chain) | periplasm | 3.4.16.4 | - | -
MCTP1Bpp: Murein crosslinking transpeptidase 1B:(A2pm->A2pm) (periplasm) | Two linked disacharide pentapeptide murein units (uncrosslinked, middle of chain) → D-Alanyl-D-alanine + Two disacharide linked murein units, pentapeptide corsslinked tripeptide (A2pm->A2pm) (middle of chain) | periplasm | - | WP_068449445.1 | -
MLDCP3App: Murein L,D-carboxypeptidase (murein5px3p) (periplasm) | H2O + Two disacharide linked murein units, pentapeptide corsslinked tripeptide (A2pm->A2pm) (middle of chain) → D-Alanyl-D-alanine + Two disacharide linked murein units, tripeptide crosslinked tripeptide (A2pm->A2pm) (middle of chain) | periplasm | 3.4.17.13 | - | -
MPTG2: Murein polymerizing transglycosylase 2 (three linked units) | Undecaprenyl-diphospho-N-acetylmuramoyl-(N-acetylglucosamine)-L-ala-D-glu-meso-2,6-diaminopimeloyl-D-ala-D-ala [cytosol] + Two linked disacharide pentapeptide murein units (uncrosslinked, middle of chain) [periplasm] → H+ [cytosol] + Undecaprenyl diphosphate [cytosol] + Three linked disacharide pentapeptide murein units (uncrosslinked, middle of chain) [periplasm] | several | - | WP_068449181.1 | -
MCTP2App: Murein crosslinking transpeptidase 1A:(A2pm->D-ala) (periplasm) | Three linked disacharide pentapeptide murein units (uncrosslinked, middle of chain) → 2 D-Alanine + Three disacharide linked murein units (pentapeptide crosslinked tetrapeptide (A2pm->D-ala) tetrapeptide corsslinked tetrapeptide (A2pm->D-ala)) (middle of chain) | periplasm | - | WP_068449445.1 | -
MDDCP2pp: Murein D,D-carboxypeptidase (murein5px4px4p) (periplasm) | H2O + Three disacharide linked murein units (pentapeptide crosslinked tetrapeptide (A2pm->D-ala) tetrapeptide corsslinked tetrapeptide (A2pm->D-ala)) (middle of chain) → D-Alanine + Three disacharide linked murein units (tetrapeptide crosslinked tetrapeptide (A2pm->D-ala) & tetrapeptide corsslinked tetrapeptide (A2pm->D-ala)) (middle of chain) | periplasm | 3.4.16.4 | - | -